Organism: Marchantia polymorpha
Source: MapMan bin assignment (MapMan store resource 538)

Genes assigned to this bin (1):
- mapoly0120s0035

MapMan bin: Chromatin organisation > nucleosome remodeling > INO80 chromatin remodeling complex > component ARP8
Identifier: 12.4.3.3
Parent bin: Chromatin organisation > nucleosome remodeling > INO80 chromatin remodeling complex
